Organism: Paenirhizobium daejeonense. Proteins placed by automatic annotation (unreviewed entries).

Sub-pathway: formate from formaldehyde (glutathione route)
Step 1 of 3: S-(hydroxymethyl)glutathione synthase (EC 4.4.1.22). Genes: gfa (G6N76_22240, A0A6M1SDQ1)
  S-(hydroxymethyl)glutathione = glutathione + formaldehyde [RHEA:22488]

Pathway: formaldehyde degradation (one-carbon metabolism) in Paenirhizobium daejeonense.
